Fatty acid elongation (odd-chain) in Sus scrofa
Subsystem of 9823 (GEMsforTrophicLevels), a genome-scale metabolic model of Sus scrofa. It holds 12 reactions and 14 genes.

1. Very-Long-Chain 3-Oxoacyl Coenzyme A Synthase, EC 2.3.1.199
   H+ + heptadecanoyl-CoA + malonyl-CoA => 3-oxononadecanoyl-CoA + CO2 + CoA  (cytosol)
   Genes: ELOVL2 or ELOVL3 or ELOVL5 or ELOVL4 or ELOVL1 or ELOVL6
   Evidence: PMID 10479480

2. Very-Long-Chain 3-Oxoacyl Coenzyme A Reductase, EC 1.1.1.330
   3-oxononadecanoyl-CoA + H+ + NADPH => 3-hydroxynonadecanoyl-CoA + NADP+  (cytosol)
   Genes: HSD17B12
   Evidence: PMID 10479480

3. Very-Long-Chain (3R)-3-Hydroxyacyl Coenzyme A Dehydratase, EC 4.2.1.134
   3-hydroxynonadecanoyl-CoA => (2E)-nonadecenoyl-CoA + H2O  (cytosol)
   Genes: HACD3 or HACD4 or HIGD2A or HACD2 or HACD1
   Evidence: PMID 10479480

4. Very-Long-Chain Enoyl Coenzyme A Reductase, EC 1.3.1.93
   (2E)-nonadecenoyl-CoA + H+ + NADPH => NADP+ + nonadecanoyl-CoA  (cytosol)
   Genes: TECRL or TECR
   Evidence: PMID 10479480

5. Very-Long-Chain 3-Oxoacyl Coenzyme A Synthase, EC 2.3.1.199
   H+ + malonyl-CoA + nonadecanoyl-CoA => 3-oxoheneicosanoyl-CoA + CO2 + CoA  (cytosol)
   Genes: ELOVL2 or ELOVL3 or ELOVL5 or ELOVL4 or ELOVL1 or ELOVL6
   Evidence: PMID 10479480

6. Very-Long-Chain 3-Oxoacyl Coenzyme A Reductase, EC 1.1.1.330
   3-oxoheneicosanoyl-CoA + H+ + NADPH => 3-hydroxyheneicosanoyl-CoA + NADP+  (cytosol)
   Genes: HSD17B12
   Evidence: PMID 10479480

7. Very-Long-Chain (3R)-3-Hydroxyacyl Coenzyme A Dehydratase, EC 4.2.1.134
   3-hydroxyheneicosanoyl-CoA => (2E)-heneicosenoyl-CoA + H2O  (cytosol)
   Genes: HACD3 or HACD4 or HIGD2A or HACD2 or HACD1
   Evidence: PMID 10479480

8. Very-Long-Chain Enoyl Coenzyme A Reductase, EC 1.3.1.93
   (2E)-heneicosenoyl-CoA + H+ + NADPH => heneicosanoyl-CoA + NADP+  (cytosol)
   Genes: TECRL or TECR
   Evidence: PMID 10479480

9. Very-Long-Chain 3-Oxoacyl Coenzyme A Synthase, EC 2.3.1.199
   H+ + heneicosanoyl-CoA + malonyl-CoA => 3-oxotricosanoyl-CoA + CO2 + CoA  (cytosol)
   Genes: ELOVL2 or ELOVL3 or ELOVL5 or ELOVL4 or ELOVL1 or ELOVL6
   Evidence: PMID 10479480

10. Very-Long-Chain 3-Oxoacyl Coenzyme A Reductase, EC 1.1.1.330
   3-oxotricosanoyl-CoA + H+ + NADPH => 3-hydroxytricosanoyl-CoA + NADP+  (cytosol)
   Genes: HSD17B12
   Evidence: PMID 10479480

11. Very-Long-Chain (3R)-3-Hydroxyacyl Coenzyme A Dehydratase, EC 4.2.1.134
   3-hydroxytricosanoyl-CoA => (2E)-tricosenoyl-CoA + H2O  (cytosol)
   Genes: HACD3 or HACD4 or HIGD2A or HACD2 or HACD1
   Evidence: PMID 10479480

12. Very-Long-Chain Enoyl Coenzyme A Reductase, EC 1.3.1.93
   (2E)-tricosenoyl-CoA + H+ + NADPH => NADP+ + tricosanoyl-CoA  (cytosol)
   Genes: TECR
   Evidence: PMID 10479480